Organism: Solanum lycopersicum
Source: MapMan bin assignment (MapMan store resource 539)

Genes assigned to this bin (6):
- LOC101251805 (metalloendoproteinase 4-MMP)
- MMP1 (matrix metalloproteinases protein 3)
- MMP2 (matrix metalloproteinase 2)
- Solyc05g006360
- Solyc10g018750
- Solyc10g018760

MapMan bin: Protein homeostasis > proteolysis > metallopeptidase activities > M10-class metalloprotease (Matrixin)
Identifier: 19.4.5.3
Parent bin: Protein homeostasis > proteolysis > metallopeptidase activities
